Molybdopterin biosynthesis in Fluviicoccus keumensis

Class: Cofactor biosynthesis. Proteins placed by automatic annotation (unreviewed entries).

Member: molybdopterin synthase (EC 2.8.1.12). Genes: EV700_2028 (A0A4Q7Z654)
  2 [molybdopterin-synthase sulfur-carrier protein]-C-terminal-Gly-aminoethanethioate + cyclic pyranopterin phosphate + H2O = molybdopterin + 2 [molybdopterin-synthase sulfur-carrier protein]-C-terminal Gly-Gly + 2 H(+) [RHEA:26333]
Member: molybdopterin molybdotransferase (EC 2.10.1.1). Genes: EV700_2079 (A0A4Q7Z4I4)
  adenylyl-molybdopterin + molybdate = Mo-molybdopterin + AMP + H(+) [RHEA:35047]
Member: GTP 3',8-cyclase (EC 4.1.99.22). Genes: moaA (EV700_2081, A0A4Q7Z4F5)
  GTP + AH2 + S-adenosyl-L-methionine = (8S)-3',8-cyclo-7,8-dihydroguanosine 5'-triphosphate + 5'-deoxyadenosine + L-methionine + A + H(+) [RHEA:49576]
Member: cyclic pyranopterin monophosphate synthase (EC 4.6.1.17). Genes: moaC (EV700_2030, A0A4Q7Z684)
  (8S)-3',8-cyclo-7,8-dihydroguanosine 5'-triphosphate = cyclic pyranopterin phosphate + diphosphate [RHEA:49580]
Other members. Genes: EV700_2029 (A0A4Q7Z5C0), EV700_2080 (A0A4Q7Z5X3)
